# Araha.2389s0011 targets

Organism: Arabidopsis halleri
Source: PlantRegMap
Method: promoter motif matches that lie in conserved elements or pass the FunTFBS conservation filter

Targets with a functional binding site (FunTFBS) (71):
Araha.12057s0001, Araha.3403s0031, Araha.11396s0006, Araha.19508s0002, Araha.10230s0008, Araha.7389s0002, Araha.7771s0003, Araha.5006s0026, Araha.43914s0001, Araha.5533s0002, Araha.8534s0003, Araha.10586s0004, Araha.2350s0003, Araha.0602s0003, Araha.9057s0002, Araha.1062s0008, Araha.7254s0007, Araha.49879s0006, Araha.13660s0008, Araha.12428s0014, Araha.21679s0003, Araha.6262s0009, Araha.2690s0004, Araha.1614s0003, Araha.28272s0001,
Araha.11040s0002, Araha.9764s0003, Araha.5006s0012, Araha.15624s0006, Araha.10294s0016, Araha.6394s0002, Araha.1906s0015, Araha.14813s0013, Araha.14182s0005, Araha.29413s0008, Araha.16804s0009, Araha.5006s0020, Araha.14782s0004, Araha.3403s0032, Araha.15624s0011, Araha.3301s0002, Araha.3365s0025, Araha.19415s0003, Araha.11084s0002, Araha.5006s0021, Araha.3449s0012, Araha.0650s0015, Araha.3199s0009, Araha.7400s0001, Araha.9614s0004,
Araha.2561s0007, Araha.9126s0003, Araha.1407s0042, Araha.31350s0001, Araha.3113s0003, Araha.35580s0012, Araha.1084s0026, Araha.0838s0013, Araha.35233s0001, Araha.2474s0022, Araha.6556s0003, Araha.3515s0002, Araha.0306s0006, Araha.7438s0009, Araha.13762s0001, Araha.12776s0003, Araha.20073s0005, Araha.9776s0002, Araha.4538s0010, Araha.3417s0003, Araha.8237s0003

Targets with a motif in a conserved element (231):
Araha.0018s0009, Araha.0091s0017, Araha.0105s0003, Araha.0118s0003, Araha.0306s0001, Araha.0368s0008, Araha.0403s0008, Araha.0425s0010, Araha.0443s0006, Araha.0620s0005, Araha.0625s0001, Araha.0661s0004, Araha.0684s0003, Araha.0689s0018, Araha.0898s0002, Araha.10017s0005, Araha.10095s0001, Araha.10249s0002, Araha.10304s0001, Araha.10371s0011, Araha.10509s0001, Araha.1057s0002, Araha.1061s0013, Araha.1084s0053, Araha.10862s0009,
Araha.10896s0005, Araha.10959s0004, Araha.10968s0005, Araha.11201s0003, Araha.11221s0003, Araha.11287s0004, Araha.11325s0003, Araha.11372s0003, Araha.11372s0007, Araha.11492s0013, Araha.11551s0019, Araha.11630s0002, Araha.11630s0022, Araha.11756s0004, Araha.11756s0019, Araha.11756s0020, Araha.11756s0058, Araha.11756s0175, Araha.11756s0236, Araha.11828s0003, Araha.12348s0008, Araha.12369s0007, Araha.12381s0002, Araha.12450s0005, Araha.12691s0002,
Araha.12824s0006, Araha.1298s0009, Araha.1298s0010, Araha.1298s0012, Araha.13178s0001, Araha.13516s0003, Araha.13525s0012, Araha.13672s0001, Araha.13692s0008, Araha.13924s0007, Araha.13949s0012, Araha.1421s0009, Araha.14317s0003, Araha.1435s0006, Araha.1448s0005, Araha.14682s0002, Araha.14813s0002, Araha.1486s0005, Araha.15314s0001, Araha.15383s0006, Araha.15624s0001, Araha.15811s0006, Araha.1610s0004, Araha.16261s0007, Araha.16799s0001,
Araha.16807s0002, Araha.17390s0001, Araha.17452s0008, Araha.17470s0001, Araha.17470s0009, Araha.17613s0010, Araha.17727s0005, Araha.17932s0004, Araha.18277s0003, Araha.18277s0004, Araha.1845s0002, Araha.1865s0007, Araha.18890s0003, Araha.1906s0004, Araha.19350s0003, Araha.19354s0002, Araha.19466s0008, Araha.1964s0004, Araha.20392s0003, Araha.2050s0004, Araha.2117s0004, Araha.21478s0005, Araha.22349s0007, Araha.2250s0001, Araha.2287s0002,
Araha.2295s0001, Araha.23208s0012, Araha.23363s0002, Araha.23368s0016, Araha.2449s0018, Araha.2474s0025, Araha.2499s0003, Araha.2541s0010, Araha.25686s0001, Araha.25759s0001, Araha.26207s0003, Araha.26289s0004, Araha.2660s0004, Araha.2676s0001, Araha.2740s0001, Araha.27603s0004, Araha.2769s0010, Araha.28039s0003, Araha.2817s0006, Araha.2901s0004, Araha.29284s0006, Araha.30146s0002, Araha.30213s0004, Araha.30214s0004, Araha.3034s0002,
Araha.3034s0006, Araha.3034s0015, Araha.3034s0029, Araha.3045s0002, Araha.3093s0015, Araha.3134s0022, Araha.3134s0024, Araha.31379s0001, Araha.31503s0002, Araha.3152s0011, Araha.3202s0013, Araha.3224s0011, Araha.3224s0012, Araha.3284s0015, Araha.3305s0001, Araha.33476s0001, Araha.3403s0009, Araha.34230s0003, Araha.34438s0009, Araha.34834s0005, Araha.3495s0015, Araha.3596s0002, Araha.37613s0006, Araha.37876s0002, Araha.38658s0002,
Araha.3867s0001, Araha.3867s0002, Araha.3948s0005, Araha.39649s0006, Araha.40568s0001, Araha.4285s0011, Araha.4353s0004, Araha.4353s0017, Araha.43914s0002, Araha.4507s0002, Araha.4507s0003, Araha.4706s0002, Araha.4706s0012, Araha.4729s0002, Araha.4747s0007, Araha.4765s0009, Araha.4834s0001, Araha.48458s0002, Araha.48665s0004, Araha.4866s0005, Araha.4931s0007, Araha.4954s0006, Araha.4965s0002, Araha.49879s0004, Araha.5052s0032,
Araha.5052s0033, Araha.5102s0004, Araha.52989s0005, Araha.5318s0003, Araha.5318s0004, Araha.5354s0010, Araha.54171s0001, Araha.5497s0008, Araha.5575s0002, Araha.5579s0003, Araha.5599s0006, Araha.5635s0016, Araha.57287s0001, Araha.58822s0003, Araha.5970s0008, Araha.6003s0005, Araha.6022s0010, Araha.6102s0006, Araha.6115s0001, Araha.6310s0004, Araha.6366s0011, Araha.6396s0004, Araha.64658s0001, Araha.6662s0004, Araha.6662s0005,
Araha.6780s0003, Araha.6824s0009, Araha.6915s0004, Araha.6997s0008, Araha.7206s0005, Araha.7363s0009, Araha.7463s0002, Araha.7463s0003, Araha.7513s0013, Araha.7612s0012, Araha.7612s0021, Araha.7743s0013, Araha.7888s0003, Araha.8092s0020, Araha.8106s0002, Araha.8229s0002, Araha.8604s0005, Araha.8686s0001, Araha.8818s0008, Araha.9097s0004, Araha.9156s0001, Araha.9375s0006, Araha.9379s0006, Araha.9513s0003, Araha.9536s0002,
Araha.9536s0008, Araha.9540s0002, Araha.9764s0005, Araha.9764s0006, Araha.9992s0001, Araha.9992s0002
